Ribosome 50S subunit in Oceanobacillus iheyensis HTE831

Genome GCF_000011245.1 (Bacilli); 33 of 33 orthologous groups present.

- RplA, Ribosomal protein L1 (COG0081): OB_RS00690 (WP_011064511.1, 230 aa)
- RplB, Ribosomal protein L2 (COG0090): OB_RS00760 (WP_011064525.1, 276 aa)
- RplC, Ribosomal protein L3 (COG0087): OB_RS00745 (WP_011064522.1, 209 aa)
- RplD, Ribosomal protein L4 (COG0088): OB_RS00750 (WP_011064523.1, 207 aa)
- RplE, Ribosomal protein L5 (COG0094): OB_RS00805 (WP_011064534.1, 179 aa)
- RplF, Ribosomal protein L6P/L9E (COG0097): OB_RS00820 (WP_011064537.1, 178 aa)
- RplI, Ribosomal protein L9 (COG0359): OB_RS17630 (WP_011067859.1, 148 aa)
- RplJ, Ribosomal protein L10 (COG0244): OB_RS00695 (WP_011064512.1, 166 aa)
- RplK, Ribosomal protein L11 (COG0080): OB_RS00685 (WP_011064510.1, 141 aa)
- RplL, Ribosomal protein L7/L12 (COG0222): OB_RS00700 (WP_011064513.1, 120 aa)
- RplM, Ribosomal protein L13 (COG0102): OB_RS00910 (WP_011064552.1, 145 aa)
- RplN, Ribosomal protein L14 (COG0093): OB_RS00795 (WP_011064532.1, 122 aa)
- RplO, Ribosomal protein L15 (COG0200): OB_RS00840 (WP_011064541.1, 146 aa)
- RplP, Ribosomal protein L16/L10AE (COG0197): OB_RS00780 (WP_011064529.1, 144 aa)
- RplQ, Ribosomal protein L17 (COG0203): OB_RS00885 (WP_011064547.1, 117 aa)
- RplR, Ribosomal protein L18 (COG0256): OB_RS00825 (WP_011064538.1, 119 aa)
- RplS, Ribosomal protein L19 (COG0335): OB_RS07965 (WP_011065937.1, 114 aa)
- RplT, Ribosomal protein L20 (COG0292): OB_RS11060 (WP_011066544.1, 118 aa)
- RplU, Ribosomal protein L21 (COG0261): OB_RS10530 (WP_011066441.1, 102 aa)
- RplV, Ribosomal protein L22 (COG0091): OB_RS00770 (WP_011064527.1, 113 aa)
- RplW, Ribosomal protein L23 (COG0089): OB_RS00755 (WP_011064524.1, 95 aa)
- RplX, Ribosomal protein L24 (COG0198): OB_RS00800 (WP_011064533.1, 103 aa)
- RplY, Ribosomal protein L25 (general stress protein Ctc) (COG1825): OB_RS00310 (WP_011064462.1, 215 aa)
- RpmA, Ribosomal protein L27 (COG0211): OB_RS10520 (WP_011066439.1, 96 aa)
- RpmB, Ribosomal protein L28 (COG0227): OB_RS07850 (WP_010649390.1, 62 aa)
- RpmC, Ribosomal protein L29 (COG0255): OB_RS00785 (WP_011064530.1, 66 aa)
- RpmD, Ribosomal protein L30/L7E (COG1841): OB_RS00835 (WP_011064540.1, 60 aa)
- RpmE, Ribosomal protein L31 (COG0254): OB_RS15305 (WP_011067396.1, 81 aa)
- RpmF, Ribosomal protein L32 (COG0333): OB_RS07560 (WP_011065857.1, 57 aa)
- RpmG, Ribosomal protein L33 (COG0267): OB_RS09900 (WP_011066322.1, 49 aa), OB_RS18005 (WP_011064507.1, 49 aa)
- RpmH, Ribosomal protein L34 (COG0230): OB_RS17800 (WP_011067894.1, 44 aa)
- RpmI, Ribosomal protein L35 (COG0291): OB_RS11065 (WP_011066545.1, 64 aa)
- RpmJ, Ribosomal protein L36 (COG0257): OB_RS00865 (WP_010095733.1, 37 aa)
